Target: LMAN1L
Organism: Homo sapiens
Evidence: text mining, prediction, high-throughput screens or automatic expansion of pathway diagrams; not curated as such by hand
Identifier: Q9HAT1
Protein name: Protein ERGIC-53-like

Text-mined or predicted regulation:
1. Transcription factors without a cited paper, each regulates transcription of LMAN1L: CTCF, EGR1, ESR1, FOS, FOXA1, HNF4A, STAT1, TFAP2C [PAZAR, DoRothEA confidence D]

Intercellular roles and location: intracellular, transmembrane